Pathway: Valine, leucine and isoleucine biosynthesis - Actinomadura madurae
KEGG pathway amaz00290
Organism: Actinomadura madurae (Prokaryotes > Bacteria > Actinomycetota > Actinomadura)
Derived from the reference map by orthology, which does not show that the pathway is active here.
Class: Metabolism > Amino acid metabolism

Valine/isoleucine biosynthesis, pyruvate => valine / 2-oxobutanoate => isoleucine (module M00019, complete in this genome):
1) Pyruvate => (S)-2-Acetolactate. (S)-2-Acetolactate + CO2 <=> 2 Pyruvate (R00226, EC 2.2.1.6). Catalysed by acetolactate synthase I/II/III large subunit: LUW76_38810, LUW76_13585, LUW76_20230, LUW76_24375, LUW76_29355, LUW76_34500; acetolactate synthase I/III small subunit: ilvN (LUW76_38815), LUW76_34700.
2) (S)-2-Acetolactate <=> 3-Hydroxy-3-methyl-2-oxobutanoic acid (R05071, EC 1.1.1.86). Catalysed by ketol-acid reductoisomerase: ilvC (LUW76_38820).
3) 3-Hydroxy-3-methyl-2-oxobutanoic acid <=> (R)-2,3-Dihydroxy-3-methylbutanoate. (R)-2,3-Dihydroxy-3-methylbutanoate + NADP+ <=> 3-Hydroxy-3-methyl-2-oxobutanoic acid + NADPH + H+ (R04440, EC 1.1.1.86). Catalysed by ketol-acid reductoisomerase: ilvC.
  Alternative to steps 2-3: (S)-2-Acetolactate => (R)-2,3-Dihydroxy-3-methylbutanoate. (R)-2,3-Dihydroxy-3-methylbutanoate + NADP+ <=> (S)-2-Acetolactate + NADPH + H+ (R04439, EC 1.1.1.86). Catalysed by ketol-acid reductoisomerase: ilvC.
4) (R)-2,3-Dihydroxy-3-methylbutanoate => 3-Methyl-2-oxobutanoic acid. (R)-2,3-Dihydroxy-3-methylbutanoate <=> 3-Methyl-2-oxobutanoic acid + H2O (R04441, EC 4.2.1.9). Catalysed by dihydroxy-acid dehydratase: LUW76_44460, ilvD (LUW76_13410), LUW76_29550.
5) 3-Methyl-2-oxobutanoic acid => L-Valine. L-Valine + 2-Oxoglutarate <=> 3-Methyl-2-oxobutanoic acid + L-Glutamate (R01214, EC 2.6.1.42). Catalysed by branched-chain amino acid aminotransferase: LUW76_38865, LUW76_06530, ilvE (LUW76_36260).
6) New starting compound: 2-Oxobutanoate => (S)-2-Aceto-2-hydroxybutanoate. Pyruvate + 2-Oxobutanoate <=> (S)-2-Aceto-2-hydroxybutanoate + CO2 (R08648, EC 2.2.1.6). Catalysed by acetolactate synthase I/II/III large subunit: LUW76_38810, LUW76_13585, LUW76_20230, LUW76_24375, LUW76_29355, LUW76_34500; acetolactate synthase I/III small subunit: ilvN, LUW76_34700.
7) (S)-2-Aceto-2-hydroxybutanoate <=> (R)-3-Hydroxy-3-methyl-2-oxopentanoate (R05069, EC 1.1.1.86). Catalysed by ketol-acid reductoisomerase: ilvC.
8) (R)-3-Hydroxy-3-methyl-2-oxopentanoate <=> (R)-2,3-Dihydroxy-3-methylpentanoate. (R)-2,3-Dihydroxy-3-methylpentanoate + NADP+ <=> (R)-3-Hydroxy-3-methyl-2-oxopentanoate + NADPH + H+ (R05068, EC 1.1.1.86). Catalysed by ketol-acid reductoisomerase: ilvC.
9) (R)-2,3-Dihydroxy-3-methylpentanoate => (S)-3-Methyl-2-oxopentanoic acid. (R)-2,3-Dihydroxy-3-methylpentanoate <=> (S)-3-Methyl-2-oxopentanoic acid + H2O (R05070, EC 4.2.1.9). Catalysed by dihydroxy-acid dehydratase: LUW76_44460, ilvD, LUW76_29550.
10) (S)-3-Methyl-2-oxopentanoic acid => L-Isoleucine. L-Isoleucine + 2-Oxoglutarate <=> (S)-3-Methyl-2-oxopentanoic acid + L-Glutamate (R02199, EC 2.6.1.42). Catalysed by branched-chain amino acid aminotransferase: LUW76_38865, LUW76_06530, ilvE.

Leucine biosynthesis, 2-oxoisovalerate => 2-oxoisocaproate (module M00432, complete in this genome):
1) 3-Methyl-2-oxobutanoic acid + Acetyl-CoA => alpha-Isopropylmalate. alpha-Isopropylmalate + CoA <=> Acetyl-CoA + 3-Methyl-2-oxobutanoic acid + H2O (R01213, EC 2.3.3.13). Catalysed by 2-isopropylmalate synthase: cimA (LUW76_38870), leuA (LUW76_40650), LUW76_45695, leuA (LUW76_10095).
2) alpha-Isopropylmalate <=> (2R,3S)-3-Isopropylmalate. alpha-Isopropylmalate <=> 2-Isopropylmaleate + H2O (R03968, EC 4.2.1.33). Catalysed by 3-isopropylmalate/(R)-2-methylmalate dehydratase large subunit: leuC (LUW76_39070), LUW76_21490; 3-isopropylmalate/(R)-2-methylmalate dehydratase small subunit: leuD (LUW76_39075), LUW76_21485. Then: (2R,3S)-3-Isopropylmalate <=> 2-Isopropylmaleate + H2O (R04001, EC 4.2.1.33). Catalysed by 3-isopropylmalate/(R)-2-methylmalate dehydratase large subunit: leuC, LUW76_21490; 3-isopropylmalate/(R)-2-methylmalate dehydratase small subunit: leuD, LUW76_21485.
3) (2R,3S)-3-Isopropylmalate => 4-Methyl-2-oxopentanoate. (2R,3S)-3-Isopropylmalate + NAD+ <=> (2S)-2-Isopropyl-3-oxosuccinate + NADH + H+ (R04426, EC 1.1.1.85). Catalysed by 3-isopropylmalate dehydrogenase: LUW76_38860. Then: 4-Methyl-2-oxopentanoate + CO2 <=> (2S)-2-Isopropyl-3-oxosuccinate (R01652). Non-enzymatic.

Isoleucine biosynthesis, pyruvate => 2-oxobutanoate (module M00535, partly present):
1) Pyruvate => (R)-2-Methylmalate. Reaction R07399. No gene is listed for this step.
2) (R)-2-Methylmalate => 2-Methylmaleate. (R)-2-Methylmalate <=> 2-Methylmaleate + H2O (R03896, EC 4.2.1.35). Catalysed by 3-isopropylmalate/(R)-2-methylmalate dehydratase large subunit: leuC, LUW76_21490; 3-isopropylmalate/(R)-2-methylmalate dehydratase small subunit: leuD, LUW76_21485.
3) 2-Methylmaleate => D-erythro-3-Methylmalate. 2-Methylmaleate + H2O <=> D-erythro-3-Methylmalate (R03898, EC 4.2.1.35). Catalysed by 3-isopropylmalate/(R)-2-methylmalate dehydratase large subunit: leuC, LUW76_21490; 3-isopropylmalate/(R)-2-methylmalate dehydratase small subunit: leuD, LUW76_21485.
4) D-erythro-3-Methylmalate => 2-Oxobutanoate. 2-Oxobutanoate + CO2 + NADH + H+ <=> D-erythro-3-Methylmalate + NAD+ (R00994, EC 1.1.1.85). Catalysed by 3-isopropylmalate dehydrogenase: LUW76_38860.

Further reactions:
  L-Threonine => 2-Oxobutanoate. L-Threonine <=> 2-Oxobutanoate + Ammonia (R00996, EC 4.3.1.19). Catalysed by threonine dehydratase: LUW76_08830, ilvA (LUW76_16585), LUW76_30550, LUW76_33380.
  3-Methyl-2-oxobutanoic acid <=> L-Valine. L-Valine + Pyruvate <=> 3-Methyl-2-oxobutanoic acid + L-Alanine (R01215, EC 2.6.1.66). Catalysed by alanine-synthesizing transaminase: LUW76_12255.
  3-Methyl-2-oxobutanoic acid => L-Valine. L-Valine + H2O + NAD+ <=> 3-Methyl-2-oxobutanoic acid + Ammonia + NADH + H+ (R01434, EC 1.4.1.9). Catalysed by leucine dehydrogenase: LUW76_34680.
  (S)-3-Methyl-2-oxopentanoic acid => L-Isoleucine. L-Isoleucine + NAD+ + H2O <=> (S)-3-Methyl-2-oxopentanoic acid + Ammonia + NADH + H+ (R02196, EC 1.4.1.9). Catalysed by leucine dehydrogenase: LUW76_34680.
  L-Leucine <=> 4-Methyl-2-oxopentanoate. L-Leucine + H2O + NAD+ <=> 4-Methyl-2-oxopentanoate + Ammonia + NADH + H+ (R01088, EC 1.4.1.9). Catalysed by leucine dehydrogenase: LUW76_34680.
  L-Leucine <=> 4-Methyl-2-oxopentanoate. L-Leucine + 2-Oxoglutarate <=> 4-Methyl-2-oxopentanoate + L-Glutamate (R01090, EC 2.6.1.42). Catalysed by branched-chain amino acid aminotransferase: LUW76_38865, LUW76_06530, ilvE.

Modules complete in this genome:
  Valine/isoleucine biosynthesis, pyruvate => valine / 2-oxobutanoate => isoleucine (M00019)
  Isoleucine biosynthesis, threonine => 2-oxobutanoate => isoleucine (M00570)
  Leucine biosynthesis, 2-oxoisovalerate => 2-oxoisocaproate (M00432)
